# Pentose and glucuronate interconversions - Brucella vulpis
KEGG pathway bvl00040
Organism: Brucella vulpis (Prokaryotes > Bacteria > Alphaproteobacteria > Brucella)
Projected from a reference pathway through KEGG orthologs, so not all of it need apply to this organism.
Class: Metabolism > Carbohydrate metabolism

## Glucuronate degradation, glucuronate => pyruvate + glyceraldehyde-3P (module M00061, complete in this genome)
1) D-Glucuronate <=> D-Fructuronate (R01482, EC 5.3.1.12). Catalysed by glucuronate isomerase: BF3285c2_0342.
2) D-Fructuronate <=> D-Mannonate. D-Mannonate + NAD+ <=> D-Fructuronate + NADH + H+ (R02454, EC 1.1.1.57). Catalysed by fructuronate reductase: BF3285c2_0341.
3) D-Mannonate <=> 2-Dehydro-3-deoxy-D-gluconate. D-Mannonate <=> 2-Dehydro-3-deoxy-D-gluconate + H2O (R05606, EC 4.2.1.8). Catalysed by mannonate dehydratase: uxuA (BF3285c2_0344).
4) 2-Dehydro-3-deoxy-D-gluconate <=> 2-Dehydro-3-deoxy-6-phospho-D-gluconate. ATP + 2-Dehydro-3-deoxy-D-gluconate <=> ADP + 2-Dehydro-3-deoxy-6-phospho-D-gluconate (R01541, EC 2.7.1.45). Catalysed by 2-dehydro-3-deoxygluconokinase: BF3285c1_1640.
5) 2-Dehydro-3-deoxy-6-phospho-D-gluconate <=> Pyruvate + D-Glyceraldehyde 3-phosphate. 2-Dehydro-3-deoxy-6-phospho-D-gluconate <=> D-Glyceraldehyde 3-phosphate + Pyruvate (R05605, EC 4.1.2.14). Catalysed by 2-dehydro-3-deoxyphosphogluconate aldolase / (4S)-4-hydroxy-2-oxoglutarate aldolase: BF3285c2_0712.

## Further reactions
D-Xylulose <=> D-Xylulose 5-phosphate. ATP + D-Xylulose <=> ADP + D-Xylulose 5-phosphate (R01639, EC 2.7.1.17). Catalysed by xylulokinase: BF3285c1_0212.
D-Glucose 1-phosphate => UDP-glucose. UTP + D-Glucose 1-phosphate <=> Diphosphate + UDP-glucose (R00289, EC 2.7.7.9). Catalysed by UTP--glucose-1-phosphate uridylyltransferase: galU (BF3285c2_0725).
D-Galacturonate <=> D-Tagaturonate (R01983, EC 5.3.1.12). Catalysed by glucuronate isomerase: BF3285c2_0342.
D-Xylonate <=> 2-Dehydro-3-deoxy-D-xylonate. D-Xylonate <=> 2-Dehydro-3-deoxy-D-xylonate + H2O (R02429, EC 4.2.1.82). Catalysed by xylonate dehydratase: BF3285c2_0470.
2,5-Dioxopentanoate => 2-Oxoglutarate. 2,5-Dioxopentanoate + NAD+ + H2O <=> 2-Oxoglutarate + NADH + H+ (R11768, EC 1.2.1.-). Catalysed by alpha-ketoglutaric semialdehyde dehydrogenase: BF3285c1_0476.
D-Xylose <=> D-Xylulose (R01432, EC 5.3.1.5). Catalysed by xylose isomerase: xylA (BF3285c1_0213).
D-Xylulose <=> D-Lyxose (R01898, EC 5.3.1.15). Catalysed by D-lyxose ketol-isomerase: BF3285c1_0059.
2-Dehydro-3-deoxy-D-gluconate <=> (4S)-4,6-Dihydroxy-2,5-dioxohexanoate. 2-Dehydro-3-deoxy-D-gluconate + NAD+ <=> (4S)-4,6-Dihydroxy-2,5-dioxohexanoate + NADH + H+ (R01542, EC 1.1.1.127). Catalysed by 2-dehydro-3-deoxy-D-gluconate 5-dehydrogenase: BF3285c2_0508.
D-Ribulose 5-phosphate <=> D-Xylulose 5-phosphate (R01529, EC 5.1.3.1). Catalysed by ribulose-phosphate 3-epimerase: rpe (BF3285c1_1633).
D-Ribulose <=> D-Ribulose 5-phosphate. ATP + D-Ribulose <=> ADP + D-Ribulose 5-phosphate (R01526, EC 2.7.1.47). Catalysed by D-ribulokinase: BF3285c2_0940.
Ribitol <=> D-Ribulose. Ribitol + NAD+ <=> D-Ribulose + NADH + H+ (R01895, EC 1.1.1.56). Catalysed by ribitol 2-dehydrogenase: BF3285c2_0938.

## Modules complete in this genome
Glucuronate degradation, glucuronate => pyruvate + glyceraldehyde-3P (M00061)
